Pathway: Sulfur relay system - Candidatus Hepatoplasma scabrum
KEGG pathway hsg04122
Organism: Candidatus Hepatoplasma scabrum (Prokaryotes > Bacteria > Mycoplasmatota > Hepatoplasma)
Derived from the reference map by orthology, which does not show that the pathway is active here.
Class: Genetic Information Processing > Folding, sorting and degradation

Genes
mnmA (HPPSJP_1030): tRNA-specific 2-thiouridylase MnmA [K00566; EC 2.8.1.13]
thiI (HPPSJP_4020): putative tRNA sulfurtransferase [K03151; EC 2.8.1.4]
